EMBL GEMs Serratia symbiotica type strain CWBI 2 3, a genome-scale metabolic model of Serratia symbiotica type strain CWBI 2 3: subsystems with one or two reactions
The model file names no subsystems; reactions are grouped by the subsystem or pathway that their identifiers have in BiGG, VMH, KEGG or MetaCyc, so a group may be only a fragment of its pathway.

- H+ [periplasm] + 3 Hydroxyphenylacetic acid [periplasm] → H+ [cytosol] + 3 Hydroxyphenylacetic acid [cytosol]. HPA permease, encoded by fadR.
- H+ + NADH + O2 + 3 Hydroxyphenylacetic acid → H2O + NAD+ + 3-4-Dihydroxyphenylacetate in the cytosol. HPA monooxygenase (EC 1.14.14.9), no gene assigned.
Subsystem: Aromatic Acid Breakdown

- H2O + NAD+ + 2-Hydroxy-5-carboxymethylmuconate-Semialdehyde → 2 H+ + NADH + 5-Carboxymethyl-2-hydroxymuconate in the cytosol. 4 carboxy 2 hydroxymuconate 6 semialdehyde dehydrogenase (EC 1.2.1.60), no gene assigned.
- 2-Hydroxyhepta-2-4-dienedioate ⇌ 2-Oxohept-3-ene-1,7-dioate in the cytosol. 2-hydroxyhepta-2,4-diene-1,7-dioate isomerase, encoded by SYMBAF_RS05230.
Subsystem: Tyrosine metabolism

- 5-amino-1-(5-phospho-D-ribosyl)imidazole + H2O → 4-Amino-5-hydroxymethyl-2-methylpyrimidine + Glycolaldehyde + 0.5 O2 + Phosphate in the cytosol. 4 amino 5 hydroxymethyl 2 methylpyrimidine synthetase, no gene assigned.
Subsystem: Coenzymes and prosthetic groups

- D-Glyceraldehyde + H+ + NADPH → Glycerol + NADP+ in the cytosol. Alcohol dehydrogenase  glycerol  NADP (EC 1.1.1.72), encoded by SYMBAF_RS11910.
Subsystem: Glycerolipid metabolism

- Beta-Alanine + Pyruvate ⇌ L-Alanine + Malonate semialdehyde in the cytosol. B alanine pyruvate aminotransferase (EC 2.6.1.18), no gene assigned.
Subsystem: beta-Alanine metabolism

- Adenosine 5'-phosphosulfate + Reduced thioredoxin → AMP + 2 H+ + Sulfite + Oxidized thioredoxin in the cytosol. Adenosine 5'-phosphosulfate reductase; (EC 1.8.4.10), encoded by WP_040264631.1.
- 5 H+ + 3 NADPH + Sulfite → 3 H2O + Hydrogen sulfide + 3 NADP+ in the cytosol. Sulfite reductase (NADPH2) (EC 1.8.1.2), encoded by cysJ and cysI.
Subsystem: Sulfur metabolism

- CMP + CTP ⇌ 2 CDP in the cytosol. Adenylate kinase, encoded by adk.
- CTP + DCMP ⇌ CDP + DCDP in the cytosol. Adenylate kinase, encoded by adk.
Subsystem: Nucleotides

- CTP + H+ + H2O → Ammonium + UTP in the cytosol. DCTP deaminase (EC 3.5.4.13), no gene assigned.
- H2O + UTP → H+ + Phosphate + UDP in the cytosol. Nucleoside-triphosphatase (UTP) (EC 3.6.1.5), encoded by SYMBAF_RS02615.
Subsystem: Pyrimidine metabolism

- ATP + 9 CoA + 7 FAD + 8 H2O + 8 NAD+ + Octadecenoate (n-C18:1) → 9 Acetyl-CoA + AMP + 7 FADH2 + 8 H+ + 8 NADH + Diphosphate in the cytosol. FAO10, no gene assigned.
- ATP + 9 CoA + 8 FAD + 8 H2O + 8 NAD+ + Octadecanoate (n-C18:0) → 9 Acetyl-CoA + AMP + 8 FADH2 + 8 H+ + 8 NADH + Diphosphate in the cytosol. Fatty acid oxidation (octadecanoate), no gene assigned.
Subsystem: Fatty Acid Metabolism

- Formate + NAD+ → CO2 + NADH in the cytosol. Formate dehydrogenase (EC 1.2.1.2), encoded by fdhD and SYMBAF_RS04860.
Subsystem: Methane metabolism

- 2 Flavodoxin semi oxidized + NADPH → 2 Flavodoxin reduced + H+ + NADP+ in the cytosol. Flavodoxin reductase (NADPH), encoded by fpr and fldA.
Subsystem: Iron uptake and metabolism

- H+ [extracellular space] + D-Glutamate [extracellular space] → D-Glutamate [cytosol] + H+ [cytosol]. D glutamate transport in via proton symport, no gene assigned.
Subsystem: DGLU transport

- 2 Glyoxylate + H+ → 2-Hydroxy-3-oxopropanoate + CO2 in the cytosol. Glyoxalate carboligase (EC 4.1.1.47), no gene assigned.
Subsystem: Glyoxylate Metabolism

- Glycolate + O2 → Glyoxylate + Hydrogen peroxide in the cytosol. Glycolate oxidase (EC 1.1.3.15), encoded by ydiJ.
Subsystem: Glyoxylate and dicarboxylate metabolism

- (R)-S-Lactoylglutathione ⇌ Reduced glutathione + Methylglyoxal in the cytosol. Glyoxalase I; Ni-dependent (EC 4.4.1.5), encoded by gloA.
Subsystem: Calvin cycle/Pentose phosphate pathway

- CO2 + H2O ⇌ H+ + Bicarbonate in the cytosol. HCO3 equilibration reaction (EC 4.2.1.1), encoded by can (can also be spontaneous).
Subsystem: Butanoate metabolism

- Isocitrate + NAD+ ⇌ 2-Oxoglutarate + CO2 + NADH in the cytosol. Isocitrate dehydrogenase (NAD) (EC 1.1.1.41), encoded by SYMBAF_RS00055.
Subsystem: Citrate cycle (TCA cycle)

- Myo-Inositol + NAD+ → H+ + NADH + 2-Inosose in the cytosol. Inositol 2-dehydrogenase (EC 1.1.1.18), encoded by iolG or SYMBAF_RS10415.
Subsystem: Central Metabolism

- H2O + Maltose → 2 D-Glucose in the cytosol. Alpha glucosidase (EC 3.2.1.20), encoded by SYMBAF_RS06020.
Subsystem: Starch and sucrose metabolism

- H+ + H2O + 5-Methylcytosine ⇌ Ammonium + Thymine in the cytosol. 5-Methylcytosine aminohydrolase (EC 3.5.4.1), encoded by tadA.
Subsystem: Nucleotide Metabolism

- 2-C-methyl-D-erythritol 2,4-cyclodiphosphate + H+ → 1-hydroxy-2-methyl-2-(E)-butenyl 4-diphosphate + H2O in the cytosol. 2C-methyl-D-erythritol 2,4 cyclodiphosphate dehydratase, encoded by ispG.
Subsystem: Polyprenyl Metabolism

- CoA + NAD+ + Propanal ⇌ H+ + NADH + Propanoyl-CoA in the cytosol. Methylmalonate-semialdehyde dehydrogenase (propanol) (EC 1.2.1.87), no gene assigned.
Subsystem: 1 2 Propanediol Catabolism

- CoA + Malonate semialdehyde + NAD+ → Acetyl-CoA + CO2 + NADH in the cytosol. Methylmalonate-semialdehyde dehydrogenase (malonic semialdehyde) (EC 1.2.1.27), encoded by SYMBAF_RS15140.
Subsystem: Inositol Metabolism

- ATP + H2O → ADP + H+ + Phosphate in the cytosol. Nucleoside-triphosphatase (ATP) (EC 3.6.4.9), encoded by dnaK or ftsH or rsgA.
- ATP + H2O → ADP + H+ + Phosphate in the cytosol. ATP maintenance requirement (EC 3.6.1.15, 3.6.1.3, 3.6.1.5), spontaneous (no gene).
Subsystem: Biomass and maintenance functions

- Nitrate + Reduced thioredoxin → H2O + Nitrite + Oxidized thioredoxin in the cytosol. NTRARz, encoded by SYMBAF_RS03550.
Subsystem: Nitrite metabolism

- Chorismate + Ammonium → 4-amino-4-deoxychorismate + H2O in the cytosol. PABB (EC 2.6.1.85), no gene assigned.
Subsystem: Folate biosynthesis

- ATP + Diphosphate → ADP + Inorganic triphosphate in the cytosol. Polyphosphate kinase, encoded by ppk1.
- ATP + Phosphate → ADP + Diphosphate in the cytosol. Polyphosphate kinase, encoded by ppk1.
Subsystem: Respiration

- H2O + Raffinose → D-Fructose + Melibiose in the periplasm. Raffinose hydrolase (EC 3.2.1.26), no gene assigned.
Subsystem: Alternate Carbon source

- H2O + S-Ribosyl-L-homocysteine → L-Homocysteine + D-Ribose in the cytosol. 5 deoxyribos 5 ylhomocysteinase (EC 4.4.1.21), no gene assigned.
Subsystem: Amino acids and related molecules

- Phosphoenolpyruvate [cytosol] + D-Sorbitol [extracellular space] → Pyruvate [cytosol] + D-Sorbitol 6-phosphate [cytosol]. D-sorbitol transport via PEP:Pyr PTS, encoded by srlA and WP_040263075.1 and SYMBAF_RS03615 and ptsI and ptsH.
Subsystem: PEP-dependent transporter

- H+ + NADPH + Succinyl-CoA ⇌ CoA + NADP+ + Succinic semialdehyde in the cytosol. Succinyl-coA reductase (NADPH) (EC 1.2.1.76), encoded by SYMBAF_RS04830.
Subsystem: Oxidoreduction of electron transfer metabolites

- 4 H+ + 3 NADPH + Sulfite → 3 H2O + Hydrogen sulfide + 3 NADP+ in the cytosol. Sulfite reductase  NADPH2 (EC 1.8.1.2), encoded by mioC.
Subsystem: Phosphate and sulfur

- Hydrogen peroxide + Reduced thioredoxin → 2 H2O + Oxidized thioredoxin in the cytosol. Hydrogen peroxide reductase (thioredoxin) (EC 1.11.1.16), encoded by bcp and trxA.
Subsystem: Cofactor and Prosthetic Group Metabolism

- L-Allo-threonine → Acetaldehyde + Glycine in the cytosol. L-allo-Threonine Aldolase (EC 4.1.2.5), encoded by glyA.
- L-Threonine → Acetaldehyde + Glycine in the cytosol. Threonine aldolase (EC 4.1.2.5), encoded by glyA.
Subsystem: Glycine, serine, alanine, and threonine metabolism

- 2-Oxoglutarate + L-Tryptophan ⇌ L-Glutamate + Indolepyruvate in the cytosol. Tryptophan transaminase (EC 2.6.1.27), encoded by SYMBAF_RS01260 or gsiC.
Subsystem: Tryptophan metabolism